Pathway: Pyruvate metabolism - Erysipelothrix enhydrae
KEGG pathway eeh00620
Organism: Erysipelothrix enhydrae (Prokaryotes > Bacteria > other Bacillota > Erysipelothrix)
Projected from a reference pathway through KEGG orthologs, so not all of it need apply to this organism.
Only part of this genome's gene assignments is listed here.
Class: Metabolism > Carbohydrate metabolism

Reactions:
Pyruvate + Thiamin diphosphate => 2-(alpha-Hydroxyethyl)thiamine diphosphate. Pyruvate + Thiamin diphosphate <=> 2-(alpha-Hydroxyethyl)thiamine diphosphate + CO2 (R00014, EC 1.2.4.1). Catalysed by pyruvate dehydrogenase E1 component subunit alpha: pdhA (LLS04_01885), pdhA (LLS04_05565).
2-(alpha-Hydroxyethyl)thiamine diphosphate + Enzyme N6-(lipoyl)lysine <=> [Dihydrolipoyllysine-residue acetyltransferase] S-acetyldihydrolipoyllysine + Thiamin diphosphate (R03270, EC 1.2.4.1). Catalysed by pyruvate dehydrogenase E1 component subunit alpha: pdhA.
Enzyme N6-(dihydrolipoyl)lysine <=> Enzyme N6-(lipoyl)lysine. Enzyme N6-(dihydrolipoyl)lysine + NAD+ <=> Enzyme N6-(lipoyl)lysine + NADH + H+ (R07618, EC 1.8.1.4). Catalysed by dihydrolipoyl dehydrogenase: lpdA (LLS04_01870), lpdA (LLS04_05580).
Pyruvate <=> Phosphoenolpyruvate. ATP + Pyruvate + Orthophosphate <=> AMP + Phosphoenolpyruvate + Diphosphate (R00206, EC 2.7.9.1). Catalysed by pyruvate, orthophosphate dikinase: ppdK (LLS04_01605).
Acetyl-CoA <=> Acetyl phosphate. Acetyl-CoA + Orthophosphate <=> CoA + Acetyl phosphate (R00230, EC 2.3.1.8). Catalysed by phosphate acetyltransferase: pta (LLS04_04365).
Phosphoenolpyruvate => Pyruvate. ATP + Pyruvate <=> ADP + Phosphoenolpyruvate (R00200, EC 2.7.1.40). Catalysed by pyruvate kinase: pyk (LLS04_08275).
Acetyl-CoA + Formate <=> Pyruvate. Acetyl-CoA + Formate <=> CoA + Pyruvate (R00212, EC 2.3.1.54). Catalysed by formate C-acetyltransferase: pflB (LLS04_05345).
Phosphoenolpyruvate => Pyruvate. Nucleoside triphosphate + Pyruvate <=> NDP + Phosphoenolpyruvate (R02320, EC 2.7.1.40). Catalysed by pyruvate kinase: pyk.
Oxaloacetate => Pyruvate. Oxaloacetate + 2 Sodium cation <=> Pyruvate + CO2 + 2 Sodium cation (R12212, EC 7.2.4.2). Catalysed by oxaloacetate decarboxylase (Na+ extruding) subunit alpha: LLS04_07015; carboxybiotin decarboxylase: LLS04_07030.
(S)-Lactate <=> Pyruvate. (S)-Lactate + NAD+ <=> Pyruvate + NADH + H+ (R00703, EC 1.1.1.27). Catalysed by L-lactate dehydrogenase: LLS04_03760.
Acetaldehyde <=> Acetyl-CoA. Acetaldehyde + CoA + NAD+ <=> Acetyl-CoA + NADH + H+ (R00228, EC 1.2.1.10). Catalysed by acetaldehyde dehydrogenase / alcohol dehydrogenase: adhE (LLS04_01520).
Ethanol <=> Acetaldehyde. Ethanol + NAD+ <=> Acetaldehyde + NADH + H+ (R00754, EC 1.1.1.1). Catalysed by acetaldehyde dehydrogenase / alcohol dehydrogenase: adhE.

Modules complete in this genome:
Phosphate acetyltransferase-acetate kinase pathway, acetyl-CoA => acetate (M00579)
